MapMan bin: Cell division > DNA replication > organelle machinery > single-stranded DNA (ssDNA) maintenance
Species: Cucumis sativus
Database: MapMan bin assignment (MapMan store resource 536)
Identifier: 13.1.6.5
Parent bin: Cell division > DNA replication > organelle machinery
Child terms with annotated genes: Cell division > DNA replication > organelle machinery > single-stranded DNA (ssDNA) maintenance > ssDNA-binding protein (SSB) (2); Cell division > DNA replication > organelle machinery > single-stranded DNA (ssDNA) maintenance > ssDNA-binding protein (OSB) (2)

Cell division > DNA replication > organelle machinery > single-stranded DNA (ssDNA) maintenance > ssDNA-binding protein (SSB) (2):
csav3_1g006450, csav3_1g038450

Cell division > DNA replication > organelle machinery > single-stranded DNA (ssDNA) maintenance > ssDNA-binding protein (OSB) (2):
csav3_7g027620, csav3_2g028210
